# Tyrosine metabolism - Rathayibacter tanaceti
KEGG pathway rte00350
Organism: Rathayibacter tanaceti (Prokaryotes > Bacteria > Actinomycetota > Rathayibacter)
Derived from the reference map by orthology, which does not show that the pathway is active here.
Only part of this genome's gene assignments is listed here.
Class: Metabolism > Amino acid metabolism

Reactions:
  L-Tyrosine <=> 3-(4-Hydroxyphenyl)pyruvate. L-Tyrosine + 2-Oxoglutarate <=> 3-(4-Hydroxyphenyl)pyruvate + L-Glutamate (R00734, EC 2.6.1.1). Catalysed by aspartate aminotransferase: GSU10_03145.
  Succinate semialdehyde => Succinate. Succinate semialdehyde + NAD+ + H2O <=> Succinate + NADH + H+ (R00713, EC 1.2.1.16). Catalysed by succinate-semialdehyde dehydrogenase / glutarate-semialdehyde dehydrogenase: GSU10_13380.
  Succinate semialdehyde => Succinate. Succinate semialdehyde + NADP+ + H2O <=> Succinate + NADPH + H+ (R00714, EC 1.2.1.16, 1.2.1.79). Catalysed by succinate-semialdehyde dehydrogenase / glutarate-semialdehyde dehydrogenase: GSU10_13380.
